RNA biosynthesis > transcriptional regulation > bZIP  transcription factor superfamily > TGA transcription factor activity
Davidia involucrata, MapMan bin assignment (PLAZA 5.0)

Identifier: 15.5.4.4
Parent bin: RNA biosynthesis > transcriptional regulation > bZIP  transcription factor superfamily
Child terms with annotated genes: RNA biosynthesis > transcriptional regulation > bZIP  transcription factor superfamily > TGA transcription factor activity > transcription factor (TGA) (12); RNA biosynthesis > transcriptional regulation > bZIP  transcription factor superfamily > TGA transcription factor activity > transcriptional co-activator (BOP) (2)

RNA biosynthesis > transcriptional regulation > bZIP  transcription factor superfamily > TGA transcription factor activity > transcription factor (TGA) (12):
- Dinv14269
- Dinv24095
- Dinv29476
- Dinv21967
- Dinv44722
- Dinv21115
- Dinv15022
- Dinv42559
- Dinv44701
- Dinv13067
- Dinv36160
- Dinv06176

RNA biosynthesis > transcriptional regulation > bZIP  transcription factor superfamily > TGA transcription factor activity > transcriptional co-activator (BOP) (2):
- Dinv04142
- Dinv18486
